N-acetylneuraminate degradation in Clostridium senegalense

Class: Amino-sugar metabolism. Proteins placed by automatic annotation (unreviewed entries).

Sub-pathway: D-fructose 6-phosphate from N-acetylneuraminate
Step 5 of 5: glucosamine-6-phosphate deaminase (EC 3.5.99.6). Genes: nagB (G3M99_09795, A0A6M0H5K3)
  alpha-D-glucosamine 6-phosphate + H2O = beta-D-fructose 6-phosphate + NH4(+) [RHEA:12172]
